EMBL GEMs Pedobacter luteus DSM 22385: genome-scale metabolic model of Pedobacter luteus DSM 22385
Built automatically with CarveMe from the RefSeq genome (Machado et al. 2018, PMID 30192979).

The model has 1499 reactions, 1106 metabolites and 631 genes. Metabolites by compartment: cytosol 778, periplasm 182, extracellular space 146.
The model file names no subsystems; reactions are grouped by the subsystem or pathway that their identifiers have in BiGG, VMH, KEGG or MetaCyc, so a group may be only a fragment of its pathway.

Subsystems (reactions, genes):
- Exchange and demand reactions: 145, 0
- Glycerophospholipid metabolism: 115, 16
- Transport, Inner Membrane: 105, 31
- Cell Envelope Biosynthesis: 105, 34
- Cofactor and Prosthetic Group Biosynthesis: 101, 85
- Nucleotide Salvage Pathway: 95, 49
- Transport, Outer Membrane Porin: 70, 4
- Alternate Carbon Metabolism: 61, 55
- Transport: 49, 23
- Transport, extracellular: 48, 21
- Membrane Lipid Metabolism: 42, 21
- Lipopolysaccharide Biosynthesis / Recycling: 39, 19
- Inorganic Ion Transport and Metabolism: 25, 14
- Murein Recycling: 24, 15
- Purine and Pyrimidine Biosynthesis: 23, 24
- Methionine Metabolism: 20, 16
- Glycolysis / Gluconeogenesis: 20, 27
- Arginine and proline metabolism: 19, 19
- Transport, Outer Membrane: 18, 8
- Valine, leucine, and isoleucine metabolism: 18, 14
- Tyrosine, Tryptophan, and Phenylalanine Metabolism: 18, 19
- Reactions with no subsystem: 18, 12
- Lysine metabolism: 16, 9
- Oxidative Phosphorylation: 13, 17
- Murein Biosynthesis: 12, 7
- Cysteine Metabolism: 12, 16
- Amino acids and related molecules: 12, 8
- Threonine and Lysine Metabolism: 12, 14
- Histidine metabolism: 11, 10
- Pentose phosphate pathway: 11, 11
- Citric Acid Cycle: 10, 13
- Membrane Metabolism: 10, 0
- Nitrogen metabolism: 9, 8
- Folate Metabolism: 9, 7
- Lipids: 7, 7
- Glycine and Serine Metabolism: 7, 10
- Alanine and Aspartate Metabolism: 6, 10
- Anaplerotic Reactions: 6, 6
- NAD Metabolism: 6, 4
- 4 hydroxyphenylacetate catabolism: 5, 2
- Pyruvate metabolism: 5, 3
- Pyrimidine metabolism: 5, 4
- Fatty Acid Metabolism: 5, 1
- Vitamins and Cofactor Biosynthesis: 5, 6
- Central Metabolism: 5, 9
- Glutamate metabolism: 5, 5
- Lysine biosynthesis: 4, 3
- Nucleotide Metabolism: 4, 4
- Amino Acid Metabolism: 4, 3
- Methylglyoxal Metabolism: 4, 6
- Valine, leucine and isoleucine degradation: 4, 2
- Energy Metabolism: 4, 1
- Galactose metabolism: 3, 1
- Riboflavin metabolism: 3, 3
- Propanoate metabolism: 3, 4
- Nucleotides and nucleic acids: 3, 4
- TCA cycle: 3, 4
- Sulfur metabolism: 3, 3
- Folate biosynthesis: 3, 3
- Glycine, serine, alanine, and threonine metabolism: 3, 2
- Carbohydrates and related molecules: 3, 1
- Fatty Acid Degradation: 2, 3
- Nucleotides: 2, 3
- Redox Metabolism: 2, 2
- Glycine, serine and threonine metabolism: 2, 0
- Other Amino Acid Metabolism: 2, 1
- cyanophycin metabolism: 2, 2
- Fatty acid synthesis: 2, 2
- Glyoxylate and dicarboxylate metabolism: 2, 1
- Glutathione metabolism: 2, 2
- Terpenoid backbone biosynthesis: 2, 2
- Membrane bioenergetics: 2, 1
- Biomass and maintenance functions: 2, 4
- Gluconeogenesis: 2, 1
- Respiration: 2, 2
- Xylan Metabolism: 2, 1
- Pyruvate Met: 1, 1
- IMP Biosynthesis: 1, 2
- Glycerolipid metabolism: 1, 2
- Starch metabolism: 1, 1
- Phenylalanine, tyrosine and tryptophan biosynthesis: 1, 2
- Transport, ABC system: 1, 0
- Alternate Carbon and Nitrogen source, Amines and Polyamines Metabolism: 1, 1
- Purine metabolism: 1, 1
- UTP/CTP de novo Synthesis: 1, 1
- Tetrahydrobiopterin: 1, 1
- Aromatic Compounds Degradation, B Ketoadipate pathway: 1, 0
- Pyrimidine catabolism: 1, 1
- Fatty acid activation: 1, 1
- Iron uptake and metabolism: 1, 0
- Glycolysis: 1, 2
- One carbon pool by folate: 1, 2
- Putative Transporters: 1, 0
- Glyoxylate Metabolism: 1, 1
- Glycogen Metabolism: 1, 1
- Butanoate metabolism: 1, 3
- Tyrosine metabolism: 1, 1
- Fatty acid elongation: 1, 2
- Laminarine Metabolism: 1, 1
- Starch and sucrose metabolism: 1, 1
- 1 2 Propanediol Catabolism: 1, 1
- Inositol Metabolism: 1, 1
- Other: 1, 0
- Photorespiration/Glyoxylate Degredation: 1, 1
- Aromatic Acid Breakdown: 1, 1
- Homogentisate Pathway: 1, 1
- Vitamin B6 metabolism: 1, 1
- Pyridoxine Metabolism: 1, 1
- Glycogen and sucrose metabolism: 1, 1
- Alanine, aspartate and glutamate metabolism: 1, 0
- Phosphate and sulfur: 1, 1
- Cofactor and Prosthetic Group Metabolism: 1, 3

Biomass reaction Biomass reaction: 0.000215957 10-Formyltetrahydrofolate + 0.497466 L-Alanine + 0.000215957 S-Adenosyl-L-methionine + 0.286451 L-Arginine + 0.233442 L-Asparagine + 0.233442 L-Aspartate + 52.4155 ATP + 0.00504062 Calcium + 0.00504062 Chloride + 0.000557809 Coenzyme A + 9.68419e-05 Co2+ + 0.129292 CTP + 0.000686609 Cu2+ + 0.0886878 L-Cysteine + 0.0253397 DATP + 0.0261638 DCTP + 0.0261638 DGTP + 0.0253397 DTTP + 0.000215957 Flavin adenine dinucleotide oxidized + 0.00650293 Fe2+ + 0.00756142 Fe3+ + 0.254849 L-Glutamine + 0.254849 L-Glutamate + 0.59329 Glycine + 0.208303 GTP + 47.0666 H2O + 0.0917461 L-Histidine + 0.281354 L-Isoleucine + 0.189029 Potassium + 0.436303 L-Leucine + 0.332324 L-Lysine + 0.148832 L-Methionine + 0.00840103 Magnesium + 0.000215957 5,10-Methylenetetrahydrofolate + 0.000669178 Mn2+ + 9.68419e-05 Menaquinol 8 + 0.00177318 Nicotinamide adenine dinucleotide + 0.000432883 Nicotinamide adenine dinucleotide phosphate + 0.179414 L-Phenylalanine + 0.214074 L-Proline + 0.000215957 Pyridoxal 5'-phosphate + 0.000215957 Riboflavin + 0.208977 L-Serine + 0.004201 Sulfate + 0.000215957 5,6,7,8-Tetrahydrofolate + 0.000215957 Thiamine diphosphate + 0.245675 L-Threonine + 0.0550478 L-Tryptophan + 0.133541 L-Tyrosine + 0.0968419 Undecaprenyl-diphospho-N-acetylmuramoyl-(N-acetylglucosamine)-L-ala-D-glu-meso-2,6-diaminopimeloyl-D-ala-D-ala + 0.139553 UTP + 0.409798 L-Valine + 0.000330231 Zinc => 52.2462 ADP + 52.2462 H+ + 52.242 Phosphate + 0.749462 Diphosphate